AMP biosynthesis via salvage pathway in Chlorobaculum thiosulfatiphilum

Class: Purine metabolism. Proteins placed by automatic annotation (unreviewed entries).

Sub-pathway: AMP from ADP
Step 1 of 1: adenylate kinase (EC 2.7.4.3). Genes: adk (FGF66_04565, A0A5C4S7B5)
  AMP + ATP = 2 ADP [RHEA:12973]

Sub-pathway: AMP from adenine
Step 1 of 1: adenine phosphoribosyltransferase (EC 2.4.2.7). Genes: apt (FGF66_09450, A0A5C4S4G4)
  AMP + diphosphate = 5-phospho-alpha-D-ribose 1-diphosphate + adenine [RHEA:16609]
